Organism: Eutrema salsugineum
Source: PlantRegMap
Method: promoter scan with the factor's binding motif, no further support

Genes with the motif in their promoter (387):
Thhalv10026972m.g Thhalv10017127m.g Thhalv10019128m.g Thhalv10013289m.g Thhalv10002806m.g Thhalv10024041m.g Thhalv10023044m.g Thhalv10020186m.g Thhalv10023199m.g Thhalv10007549m.g Thhalv10026628m.g Thhalv10015027m.g Thhalv10010105m.g Thhalv10024580m.g Thhalv10029309m.g Thhalv10003059m.g Thhalv10007377m.g Thhalv10005884m.g Thhalv10003003m.g Thhalv10022229m.g Thhalv10028995m.g Thhalv10022963m.g Thhalv10023223m.g Thhalv10020243m.g Thhalv10028983m.g
Thhalv10002979m.g Thhalv10019788m.g Thhalv10001196m.g Thhalv10016615m.g Thhalv10018802m.g Thhalv10013747m.g Thhalv10017703m.g Thhalv10024968m.g Thhalv10011736m.g Thhalv10027204m.g Thhalv10023574m.g Thhalv10002981m.g Thhalv10028338m.g Thhalv10003513m.g Thhalv10028718m.g Thhalv10016305m.g Thhalv10029082m.g Thhalv10021873m.g Thhalv10007971m.g Thhalv10001404m.g Thhalv10025933m.g Thhalv10019559m.g Thhalv10005241m.g Thhalv10018394m.g Thhalv10017869m.g
Thhalv10028711m.g Thhalv10019112m.g Thhalv10029229m.g Thhalv10013261m.g Thhalv10002776m.g Thhalv10018045m.g Thhalv10021502m.g Thhalv10014586m.g Thhalv10024857m.g Thhalv10023841m.g Thhalv10001154m.g Thhalv10021233m.g Thhalv10003162m.g Thhalv10024576m.g Thhalv10009691m.g Thhalv10027576m.g Thhalv10004012m.g Thhalv10015762m.g Thhalv10011621m.g Thhalv10009779m.g Thhalv10002119m.g Thhalv10028009m.g Thhalv10028571m.g Thhalv10004831m.g Thhalv10029131m.g
Thhalv10008335m.g Thhalv10021984m.g Thhalv10007924m.g Thhalv10027959m.g Thhalv10024939m.g Thhalv10014097m.g Thhalv10008955m.g Thhalv10007889m.g Thhalv10028679m.g Thhalv10014581m.g Thhalv10021914m.g Thhalv10025387m.g Thhalv10023706m.g Thhalv10022201m.g Thhalv10017217m.g Thhalv10002942m.g Thhalv10017036m.g Thhalv10018994m.g Thhalv10025142m.g Thhalv10020856m.g Thhalv10010386m.g Thhalv10019371m.g Thhalv10011763m.g Thhalv10002917m.g Thhalv10011673m.g
Thhalv10010906m.g Thhalv10002332m.g Thhalv10004562m.g Thhalv10008631m.g Thhalv10002412m.g Thhalv10016168m.g Thhalv10026342m.g Thhalv10009953m.g Thhalv10015604m.g Thhalv10004236m.g Thhalv10017614m.g Thhalv10009589m.g Thhalv10023270m.g Thhalv10025565m.g Thhalv10009328m.g Thhalv10024923m.g Thhalv10007713m.g Thhalv10016725m.g Thhalv10013168m.g Thhalv10001133m.g Thhalv10013988m.g Thhalv10025046m.g Thhalv10003418m.g Thhalv10016399m.g Thhalv10022469m.g
Thhalv10024681m.g Thhalv10026586m.g Thhalv10016240m.g Thhalv10007581m.g Thhalv10013468m.g Thhalv10006406m.g Thhalv10012257m.g Thhalv10009911m.g Thhalv10011840m.g Thhalv10016636m.g Thhalv10006163m.g Thhalv10022743m.g Thhalv10027975m.g Thhalv10011693m.g Thhalv10020475m.g Thhalv10008323m.g Thhalv10019139m.g Thhalv10016428m.g Thhalv10010519m.g Thhalv10026697m.g Thhalv10027793m.g Thhalv10022871m.g Thhalv10010380m.g Thhalv10024249m.g Thhalv10001045m.g
Thhalv10027563m.g Thhalv10009893m.g Thhalv10017228m.g Thhalv10009380m.g Thhalv10012623m.g Thhalv10025153m.g Thhalv10028529m.g Thhalv10028681m.g Thhalv10003141m.g Thhalv10021515m.g Thhalv10005154m.g Thhalv10029505m.g Thhalv10004664m.g Thhalv10005609m.g Thhalv10015490m.g Thhalv10024428m.g Thhalv10021070m.g Thhalv10004605m.g Thhalv10007359m.g Thhalv10007993m.g Thhalv10021887m.g Thhalv10014084m.g Thhalv10021302m.g Thhalv10019316m.g Thhalv10002616m.g
Thhalv10016036m.g Thhalv10024137m.g Thhalv10025223m.g Thhalv10003257m.g Thhalv10004502m.g Thhalv10028646m.g Thhalv10026074m.g Thhalv10027295m.g Thhalv10019213m.g Thhalv10002553m.g Thhalv10013712m.g Thhalv10015139m.g Thhalv10003960m.g Thhalv10028770m.g Thhalv10021437m.g Thhalv10007975m.g Thhalv10006427m.g Thhalv10023881m.g Thhalv10023866m.g Thhalv10024659m.g Thhalv10017706m.g Thhalv10025248m.g Thhalv10006595m.g Thhalv10010997m.g Thhalv10019712m.g
Thhalv10008827m.g Thhalv10006570m.g Thhalv10010505m.g Thhalv10022822m.g Thhalv10016966m.g Thhalv10012486m.g Thhalv10017206m.g Thhalv10026369m.g Thhalv10020212m.g Thhalv10023046m.g Thhalv10011990m.g Thhalv10028243m.g Thhalv10018769m.g Thhalv10000470m.g Thhalv10022386m.g Thhalv10010603m.g Thhalv10002041m.g Thhalv10008553m.g Thhalv10014604m.g Thhalv10028569m.g Thhalv10000662m.g Thhalv10011663m.g Thhalv10015602m.g Thhalv10008310m.g Thhalv10028634m.g
Thhalv10024832m.g Thhalv10026882m.g Thhalv10014819m.g Thhalv10019690m.g Thhalv10020103m.g Thhalv10022413m.g Thhalv10006410m.g Thhalv10008621m.g Thhalv10023301m.g Thhalv10023962m.g Thhalv10020881m.g Thhalv10004107m.g Thhalv10008393m.g Thhalv10009652m.g Thhalv10026781m.g Thhalv10007711m.g Thhalv10029053m.g Thhalv10025296m.g Thhalv10001360m.g Thhalv10001065m.g Thhalv10004889m.g Thhalv10009215m.g Thhalv10017990m.g Thhalv10006656m.g Thhalv10024830m.g
Thhalv10002666m.g Thhalv10004025m.g Thhalv10002761m.g Thhalv10005215m.g Thhalv10001857m.g Thhalv10005026m.g Thhalv10003181m.g Thhalv10019633m.g Thhalv10012866m.g Thhalv10001206m.g Thhalv10014816m.g Thhalv10020004m.g Thhalv10018528m.g Thhalv10026465m.g Thhalv10029033m.g Thhalv10000988m.g Thhalv10026066m.g Thhalv10014965m.g Thhalv10016598m.g Thhalv10000386m.g Thhalv10010518m.g Thhalv10010624m.g Thhalv10026142m.g Thhalv10011634m.g Thhalv10012835m.g
Thhalv10002579m.g Thhalv10023120m.g Thhalv10028132m.g Thhalv10016376m.g Thhalv10017741m.g Thhalv10015852m.g Thhalv10013751m.g Thhalv10003119m.g Thhalv10016292m.g Thhalv10018051m.g Thhalv10014536m.g Thhalv10012588m.g Thhalv10007716m.g Thhalv10018097m.g Thhalv10025538m.g Thhalv10014894m.g Thhalv10018870m.g Thhalv10027673m.g Thhalv10013397m.g Thhalv10011001m.g Thhalv10002275m.g Thhalv10026804m.g Thhalv10005628m.g Thhalv10018911m.g Thhalv10017607m.g
Thhalv10000378m.g Thhalv10011140m.g Thhalv10022021m.g Thhalv10014122m.g Thhalv10004844m.g Thhalv10024407m.g Thhalv10027854m.g Thhalv10008040m.g Thhalv10023027m.g Thhalv10003060m.g Thhalv10008337m.g Thhalv10018445m.g Thhalv10007585m.g Thhalv10008991m.g Thhalv10010261m.g Thhalv10008997m.g Thhalv10026372m.g Thhalv10007076m.g Thhalv10024990m.g Thhalv10029076m.g Thhalv10025815m.g Thhalv10021966m.g Thhalv10023403m.g Thhalv10025541m.g Thhalv10020547m.g
Thhalv10029109m.g Thhalv10009760m.g Thhalv10027694m.g Thhalv10027178m.g Thhalv10015438m.g Thhalv10002500m.g Thhalv10008913m.g Thhalv10013558m.g Thhalv10005606m.g Thhalv10006859m.g Thhalv10023654m.g Thhalv10007319m.g Thhalv10007664m.g Thhalv10013455m.g Thhalv10006712m.g Thhalv10022089m.g Thhalv10023781m.g Thhalv10008308m.g Thhalv10012848m.g Thhalv10015198m.g Thhalv10006440m.g Thhalv10005436m.g Thhalv10018166m.g Thhalv10015792m.g Thhalv10018415m.g
Thhalv10002843m.g Thhalv10011482m.g Thhalv10027537m.g Thhalv10013131m.g Thhalv10011464m.g Thhalv10005710m.g Thhalv10022658m.g Thhalv10003635m.g Thhalv10017500m.g Thhalv10022065m.g Thhalv10027589m.g Thhalv10020781m.g Thhalv10016603m.g Thhalv10000393m.g Thhalv10025854m.g Thhalv10018500m.g Thhalv10020047m.g Thhalv10015786m.g Thhalv10013788m.g Thhalv10026169m.g Thhalv10001423m.g Thhalv10027465m.g Thhalv10024253m.g Thhalv10017442m.g Thhalv10004300m.g
Thhalv10004987m.g Thhalv10002936m.g Thhalv10003046m.g Thhalv10028070m.g Thhalv10026512m.g Thhalv10010219m.g Thhalv10027331m.g Thhalv10025286m.g Thhalv10028147m.g Thhalv10009793m.g Thhalv10007728m.g Thhalv10020817m.g

Regulon: Thhalv10010525m.g targets
